# O-Antigen nucleotide sugar biosynthesis - Shewanella psychrophila
KEGG pathway spsw00541
Organism: Shewanella psychrophila (Prokaryotes > Bacteria > other Gammaproteobacteria > Shewanella)
Projected from a reference pathway through KEGG orthologs, so not all of it need apply to this organism.
Class: Metabolism > Glycan biosynthesis and metabolism

ADP-LDmanHep biosynthesis, sedoheptulose-7P => ADP-LDmanHep (module M00064, complete in this genome)
(1) Sedoheptulose 7-phosphate <=> D-glycero-beta-D-manno-Heptose 7-phosphate (R05645, EC 5.3.1.28). Catalysed by D-sedoheptulose 7-phosphate isomerase: Sps_03526, Sps_05399.
(2) D-glycero-beta-D-manno-Heptose 7-phosphate => D-glycero-beta-D-manno-Heptose 1,7-bisphosphate. ATP + D-glycero-beta-D-manno-Heptose 7-phosphate <=> ADP + D-glycero-beta-D-manno-Heptose 1,7-bisphosphate (R05646, EC 2.7.1.167). Catalysed by D-beta-D-heptose 7-phosphate kinase / D-beta-D-heptose 1-phosphate adenosyltransferase: Sps_00161.
(3) D-glycero-beta-D-manno-Heptose 1,7-bisphosphate => D-glycero-beta-D-manno-Heptose 1-phosphate. D-glycero-beta-D-manno-Heptose 1,7-bisphosphate + H2O <=> D-glycero-beta-D-manno-Heptose 1-phosphate + Orthophosphate (R05647, EC 3.1.3.82). Catalysed by D-glycero-D-manno-heptose 1,7-bisphosphate phosphatase: Sps_03381.
(4) D-glycero-beta-D-manno-Heptose 1-phosphate => ADP-D-glycero-beta-D-manno-heptose. ATP + D-glycero-beta-D-manno-Heptose 1-phosphate <=> Diphosphate + ADP-D-glycero-beta-D-manno-heptose (R05644, EC 2.7.7.70). Catalysed by D-beta-D-heptose 7-phosphate kinase / D-beta-D-heptose 1-phosphate adenosyltransferase: Sps_00161.
(5) ADP-D-glycero-beta-D-manno-heptose <=> ADP-L-glycero-beta-D-manno-heptose (R05176, EC 5.1.3.20). Catalysed by ADP-L-glycero-D-manno-heptose 6-epimerase: Sps_00160.

CMP-KDO biosynthesis, ribulose-5P => CMP-KDO (module M00063, complete in this genome)
(1) D-Ribulose 5-phosphate <=> D-Arabinose 5-phosphate. D-Arabinose 5-phosphate <=> D-Ribulose 5-phosphate (R01530, EC 5.3.1.13). Catalysed by arabinose-5-phosphate isomerase: Sps_05203.
(2) D-Arabinose 5-phosphate => 3-Deoxy-D-manno-octulosonate 8-phosphate. 3-Deoxy-D-manno-octulosonate 8-phosphate + Orthophosphate <=> Phosphoenolpyruvate + D-Arabinose 5-phosphate + H2O (R03254, EC 2.5.1.55). Catalysed by 2-dehydro-3-deoxyphosphooctonate aldolase (KDO 8-P synthase): Sps_04335.
(3) 3-Deoxy-D-manno-octulosonate 8-phosphate => 3-Deoxy-D-manno-octulosonate. 3-Deoxy-D-manno-octulosonate 8-phosphate + H2O <=> 3-Deoxy-D-manno-octulosonate + Orthophosphate (R03350, EC 3.1.3.45). Catalysed by 3-deoxy-D-manno-octulosonate 8-phosphate phosphatase (KDO 8-P phosphatase): Sps_05204.
(4) 3-Deoxy-D-manno-octulosonate => CMP-3-deoxy-D-manno-octulosonate. CTP + 3-Deoxy-D-manno-octulosonate <=> Diphosphate + CMP-3-deoxy-D-manno-octulosonate (R03351, EC 2.7.7.38). Catalysed by 3-deoxy-manno-octulosonate cytidylyltransferase (CMP-KDO synthetase): Sps_00647.

dTDP-L-Rha biosynthesis, Glc-1P => dTDP-L-Rha (module M00793, complete in this genome)
(1) D-Glucose 1-phosphate => dTDP-glucose. dTTP + D-Glucose 1-phosphate <=> Diphosphate + dTDP-glucose (R02328, EC 2.7.7.24). Catalysed by glucose-1-phosphate thymidylyltransferase: Sps_03696, Sps_03729.
(2) dTDP-glucose => dTDP-4-oxo-6-deoxy-D-glucose. dTDP-glucose <=> dTDP-4-oxo-6-deoxy-D-glucose + H2O (R06513, EC 4.2.1.46). Catalysed by dTDP-glucose 4,6-dehydratase: Sps_00148, Sps_03733.
(3) dTDP-4-oxo-6-deoxy-D-glucose <=> dTDP-4-dehydro-beta-L-rhamnose (R06514, EC 5.1.3.13). Catalysed by dTDP-4-dehydrorhamnose 3,5-epimerase: Sps_00149.
(4) dTDP-4-dehydro-beta-L-rhamnose => dTDP-L-rhamnose. dTDP-L-rhamnose + NADP+ <=> dTDP-4-dehydro-beta-L-rhamnose + NADPH + H+ (R02777, EC 1.1.1.133). Catalysed by dTDP-4-dehydrorhamnose reductase: Sps_00147.

CMP-8eLeg5Ac7Ac biosynthesis, UDP-GlcNAc => CMP-8eLeg5Ac7Ac (module M01008, partly present)
(1) UDP-N-acetyl-alpha-D-glucosamine => UDP-2-acetamido-2,6-dideoxy-beta-L-arabino-hexos-4-ulose. UDP-N-acetyl-alpha-D-glucosamine <=> UDP-2-acetamido-2,6-dideoxy-beta-L-arabino-hexos-4-ulose + H2O (R09697, EC 4.2.1.115). Catalysed by UDP-N-acetylglucosamine 4,6-dehydratase: Sps_03744.
(2) UDP-2-acetamido-2,6-dideoxy-beta-L-arabino-hexos-4-ulose => UDP-4-amino-4,6-dideoxy-N-acetyl-beta-L-idosamine. UDP-2-acetamido-2,6-dideoxy-beta-L-arabino-hexos-4-ulose + L-Glutamate <=> UDP-4-amino-4,6-dideoxy-N-acetyl-beta-L-idosamine + 2-Oxoglutarate (R12606, EC 2.6.1.-). Catalysed by UDP-4-amino-4,6-dideoxy-N-acetyl-beta-L-idosamine transaminase / UDP-N-acetylbacillosamine transaminase: Sps_03743.
(3) UDP-4-amino-4,6-dideoxy-N-acetyl-beta-L-idosamine => UDP-2,4-diacetamido-2,4,6-trideoxy-beta-L-idose. Reaction R12561. No gene is listed for this step.
(4) UDP-2,4-diacetamido-2,4,6-trideoxy-beta-L-idose <=> UDP-2,4-diacetamido-2,4,6-trideoxy-beta-L-gulose. Reaction R12563. No gene is listed for this step.
(5) UDP-2,4-diacetamido-2,4,6-trideoxy-beta-L-gulose => 2,4-Diacetamido-2,4,6-trideoxy-beta-L-gulose. UDP-2,4-diacetamido-2,4,6-trideoxy-beta-L-gulose + H2O <=> 2,4-Diacetamido-2,4,6-trideoxy-beta-L-gulose + UDP (R12564, EC 3.6.1.-). Catalysed by UDP-2,4-diacetamido-2,4,6-trideoxy-beta-L-gulopyranose hydrolase / UDP-2-acetamido-4-(D-alanylamino)-2,4,6-trideoxy-alpha-D-mannopyranose hydrolase: Sps_03737.
(6) 2,4-Diacetamido-2,4,6-trideoxy-beta-L-gulose => 5,7-Diacetamido-3,5,7,9-tetradeoxy-L-glycero-D-galacto-non-2-ulosonic acid. 2,4-Diacetamido-2,4,6-trideoxy-beta-L-gulose + Phosphoenolpyruvate + H2O <=> 5,7-Diacetamido-3,5,7,9-tetradeoxy-L-glycero-D-galacto-non-2-ulosonic acid + Orthophosphate (R12565, EC 2.5.1.-). Catalysed by 2,4-diacetamido-2,4,6-trideoxy-beta-L-gulose transferase: Sps_03739.
(7) 5,7-Diacetamido-3,5,7,9-tetradeoxy-L-glycero-D-galacto-non-2-ulosonic acid => CMP-5,7-diacetamido-3,5,7,9-tetradeoxy-L-glycero-D-galacto-non-2-ulosonic acid. CTP + 5,7-Diacetamido-3,5,7,9-tetradeoxy-L-glycero-D-galacto-non-2-ulosonic acid <=> CMP-5,7-diacetamido-3,5,7,9-tetradeoxy-L-glycero-D-galacto-non-2-ulosonic acid + Diphosphate (R12568, EC 2.7.7.-). Catalysed by N,N'-diacetyl-8-epilegionaminate cytidylyltransferase: Sps_03735.

GDP-DDmanHep biosynthesis, sedoheptulose-7P => GDP-DDmanHep (module M01028, partly present)
(1) Sedoheptulose 7-phosphate <=> D-glycero-alpha-D-manno-Heptose 7-phosphate (R09769, EC 5.3.1.28). Catalysed by D-sedoheptulose 7-phosphate isomerase: Sps_03526, Sps_05399.
(2) D-glycero-alpha-D-manno-Heptose 7-phosphate => D-glycero-alpha-D-manno-Heptose 1,7-bisphosphate. Reaction R09770. No gene is listed for this step.
(3) D-glycero-alpha-D-manno-Heptose 1,7-bisphosphate => D-glycero-alpha-D-manno-Heptose 1-phosphate. D-glycero-alpha-D-manno-Heptose 1,7-bisphosphate + H2O <=> D-glycero-alpha-D-manno-Heptose 1-phosphate + Orthophosphate (R09771, EC 3.1.3.83). Catalysed by D-glycero-D-manno-heptose 1,7-bisphosphate phosphatase: Sps_03381.
(4) D-glycero-alpha-D-manno-Heptose 1-phosphate => GDP-D-glycero-alpha-D-manno-heptose. Reaction R09772. No gene is listed for this step.

CDP-Abe biosynthesis, Glc-1P => CDP-Abe (module M01030, partly present)
(1) D-Glucose 1-phosphate <=> CDP-glucose. CTP + D-Glucose 1-phosphate <=> Diphosphate + CDP-glucose (R00956, EC 2.7.7.33). Catalysed by glucose-1-phosphate cytidylyltransferase: Sps_03724.
(2) CDP-glucose => CDP-4-dehydro-6-deoxy-D-glucose. CDP-glucose <=> CDP-4-dehydro-6-deoxy-D-glucose + H2O (R02426, EC 4.2.1.45). Catalysed by CDP-glucose 4,6-dehydratase: Sps_03723.
(3) CDP-4-dehydro-6-deoxy-D-glucose => CDP-4-dehydro-3,6-dideoxy-D-glucose. Reaction R03391 or R03392. No gene is listed for this step.
(4) CDP-4-dehydro-3,6-dideoxy-D-glucose => CDP-abequose. Reaction R08711. No gene is listed for this step.

Further reactions
UDP-N-acetyl-alpha-D-glucosamine => UDP-2-acetamido-4-dehydro-2,6-dideoxyglucose. UDP-N-acetyl-alpha-D-glucosamine <=> UDP-2-acetamido-4-dehydro-2,6-dideoxyglucose + H2O (R10266, EC 4.2.1.135). Catalysed by UDP-N-acetylglucosamine 4,6-dehydratase: Sps_03704; UDP-N-acetylglucosamine 4,6-dehydratase: Sps_03744.
UDP-2-acetamido-4-dehydro-2,6-dideoxyglucose => UDP-2-acetamido-4-amino-2,4,6-trideoxy-alpha-D-glucose. UDP-2-acetamido-4-amino-2,4,6-trideoxy-alpha-D-glucose + 2-Oxoglutarate <=> UDP-2-acetamido-4-dehydro-2,6-dideoxyglucose + L-Glutamate (R04529, EC 2.6.1.34). Catalysed by UDP-4-amino-4,6-dideoxy-N-acetyl-beta-L-idosamine transaminase / UDP-N-acetylbacillosamine transaminase: Sps_03743.
UDP-2-acetamido-4-(D-alanylamino)-2,4,6-trideoxy-alpha-D-mannopyranose => 2-Acetamido-4-(D-alanylamino)-2,4,6-trideoxy-D-mannopyranose. UDP-2-acetamido-4-(D-alanylamino)-2,4,6-trideoxy-alpha-D-mannopyranose + H2O <=> 2-Acetamido-4-(D-alanylamino)-2,4,6-trideoxy-D-mannopyranose + UDP (R12559, EC 3.6.1.-). Catalysed by UDP-2,4-diacetamido-2,4,6-trideoxy-beta-L-gulopyranose hydrolase / UDP-2-acetamido-4-(D-alanylamino)-2,4,6-trideoxy-alpha-D-mannopyranose hydrolase: Sps_03737.
D-Mannose 1-phosphate <=> GDP-mannose. GTP + D-Mannose 1-phosphate <=> Diphosphate + GDP-mannose (R00885, EC 2.7.7.13). Catalysed by mannose-1-phosphate guanylyltransferase: Sps_03256.
D-Glucose 1-phosphate <=> UDP-glucose. UTP + D-Glucose 1-phosphate <=> Diphosphate + UDP-glucose (R00289, EC 2.7.7.9). Catalysed by UTP--glucose-1-phosphate uridylyltransferase: Sps_03667.
N-Acetyl-alpha-D-glucosamine 1-phosphate => UDP-N-acetyl-alpha-D-glucosamine. UTP + N-Acetyl-alpha-D-glucosamine 1-phosphate <=> Diphosphate + UDP-N-acetyl-alpha-D-glucosamine (R00416, EC 2.7.7.23). Catalysed by bifunctional UDP-N-acetylglucosamine pyrophosphorylase / glucosamine-1-phosphate N-acetyltransferase: Sps_05656.

Modules complete in this genome
CMP-KDO biosynthesis, ribulose-5P => CMP-KDO (M00063)
ADP-LDmanHep biosynthesis, sedoheptulose-7P => ADP-LDmanHep (M00064)
dTDP-L-Rha biosynthesis, Glc-1P => dTDP-L-Rha (M00793)
